Organism: Gimesia alba. Proteins placed by automatic annotation (unreviewed entries).

Sub-pathway: adenosylcobalamin from cob(II)yrinate a,c-diamide
Step 2 of 7: corrinoid adenosyltransferase (EC 2.5.1.17). Genes: Pan241w_31140 (A0A517RGL8)
  2 cob(II)alamin + reduced [electron-transfer flavoprotein] + 2 ATP = 2 adenosylcob(III)alamin + 2 triphosphate + oxidized [electron-transfer flavoprotein] + 3 H(+) [RHEA:28671]
  2 cob(II)yrinate a,c diamide + reduced [electron-transfer flavoprotein] + 2 ATP = 2 adenosylcob(III)yrinate a,c-diamide + 2 triphosphate + oxidized [electron-transfer flavoprotein] + 3 H(+) [RHEA:11528]

Pathway: adenosylcobalamin biosynthesis (cofactor biosynthesis) in Gimesia alba.
